Metabolic network rhea_MOUSE of Mus musculus (Mouse): one group of reactions.

- 2'-phospho-ADP-ribosyl cyclase/2'-phospho-cyclic-ADP-ribose transferase: NADP(+) + nicotinate <=> nicotinamide + nicotinate-adenine dinucleotide phosphate [generic compartment 1]. Genes: Cd38
- glucuronosyltransferase: UDP + H(+) + 2-methoxy-17beta-estradiol 3-O-(beta-D-glucuronate) <=> UDP-alpha-D-glucuronate + 2-methoxy-17beta-estradiol [generic compartment 1]. Genes: Ugt1a1
- glucuronosyltransferase: UDP + SN-38 O-beta-D-glucuronide + H(+) <=> UDP-alpha-D-glucuronate + SN-38 [generic compartment 1]. Genes: Ugt1a1 or Ugt1a7c or Ugt1a9
- glucuronosyltransferase: UDP + mycophenolate 7-O-beta-D-glucuronide + H(+) <=> UDP-alpha-D-glucuronate + mycophenolate [generic compartment 1]. Genes: Ugt1a7c or Ugt1a9
- N-acetylgalactosaminide beta-1,3-galactosyltransferase: UDP + a beta-D-galactosyl-(1->3)-N-acetyl-alpha-D-galactosaminyl derivative <=> UDP-alpha-D-galactose + an N-acetyl-alpha-D-galactosaminyl derivative [generic compartment 1]. Genes: C1galt1
- purine-nucleoside phosphorylase: alpha-D-ribose 1-phosphate + hypoxanthine <=> inosine + phosphate [generic compartment 1]. Genes: Lacc1 or Pnp
- glucuronosyltransferase: UDP + estrone 4-O-(beta-D-glucuronate) + H(+) <=> UDP-alpha-D-glucuronate + 4-hydroxyestrone [generic compartment 1]. Genes: Ugt1a9
- purine-nucleoside phosphorylase: alpha-D-ribose 1-phosphate + adenine <=> adenosine + phosphate [generic compartment 1]. Genes: Lacc1
- hypoxanthine phosphoribosyltransferase: GMP + diphosphate <=> 5-phospho-alpha-D-ribose 1-diphosphate + guanine [generic compartment 1]. Genes: Hprt1
- hypoxanthine phosphoribosyltransferase: IMP + diphosphate <=> 5-phospho-alpha-D-ribose 1-diphosphate + hypoxanthine [generic compartment 1]. Genes: Hprt1
- purine-nucleoside phosphorylase: alpha-D-ribose 1-phosphate + guanine <=> guanosine + phosphate [generic compartment 1]. Genes: Lacc1 or Pnp
- purine-nucleoside phosphorylase: 2-deoxy-alpha-D-ribose 1-phosphate + guanine <=> 2'-deoxyguanosine + phosphate [generic compartment 1]. Genes: Pnp
- purine-nucleoside phosphorylase: 2-deoxy-alpha-D-ribose 1-phosphate + hypoxanthine <=> 2'-deoxyinosine + phosphate [generic compartment 1]. Genes: Pnp
- glucuronosyltransferase: UDP + testosterone 17-O-(beta-D-glucuronate) + H(+) <=> UDP-alpha-D-glucuronate + testosterone [generic compartment 1]. Genes: Ugt2a1 or Ugt2b5
- glucuronosyltransferase: UDP + 17beta-estradiol 3-O-(beta-D-glucuronate) + H(+) <=> UDP-alpha-D-glucuronate + 17beta-estradiol [generic compartment 1]. Genes: Ugt1a1 or Ugt2a1 or Ugt2a2
- globoside alpha-N-acetylgalactosaminyltransferase: UDP + a globoside Forssman (d18:1(4E)) <=> UDP-N-acetyl-alpha-D-galactosamine + a globoside Gb4Cer (d18:1(4E)) [generic compartment 1]. Genes: Gbgt1
- fucosylgalactoside 3-alpha-galactosyltransferase: UDP + an alpha-D-galactosyl-(1->3)-[alpha-L-fucosyl-(1->2)]-beta-D-galactosyl derivative <=> UDP-alpha-D-galactose + an alpha-L-fucosyl-(1->2)-beta-D-galactosyl derivative [generic compartment 1]. Genes: Abo
- type 1 galactoside alpha-(1,2)-fucosyltransferase: GDP + alpha-L-fucosyl-(1->2)- beta-D-galactosyl-(1->3)-N-acetyl-beta-D-glucosaminyl-(1->3)-beta-D-galactosyl-(1->4)-beta-D-glucosyl-(1<->1')-N-acylsphing-4-enine <=> GDP-beta-L-fucose + a beta-D-Gal-(1->3)-beta-D-GlcNAc-(1->3)-beta-D-Gal-(1->4)-beta-D-Glc-(1<->1')-Cer(d18:1(4E)) [generic compartment 1]. Genes: Fut1 or Fut2
- beta-D-galactosyl-(1->3)-N-acetyl-beta-D-galactosaminide alpha-2,3-sialyltransferase: CMP + an N-acetyl-alpha-neuraminyl-(2->3)-beta-D-galactosyl-(1->3)-N-acetyl-beta-D-galactosaminyl derivative <=> CMP-N-acetyl-beta-neuraminate + a beta-D-galactosyl-(1->3)-N-acetyl-beta-D-galactosaminyl derivative [generic compartment 1]. Genes: St3gal4
- alpha-N-acetylgalactosaminide alpha-2,6-sialyltransferase: CMP + a beta-D-galactosyl-(1->3)-[N-acetyl-alpha-neuraminyl-(2->6)]-N-acetyl-alpha-D-galactosaminyl derivative <=> CMP-N-acetyl-beta-neuraminate + a beta-D-galactosyl-(1->3)-N-acetyl-alpha-D-galactosaminyl derivative [generic compartment 1]. Genes: St6galnac1 or St6galnac2
- alpha-1,3-mannosyl-glycoprotein 2-beta-N-acetylglucosaminyltransferase: N(4)-(alpha-D-Man-(1->3)-[alpha-D-Man-(1->3)-[alpha-D-Man-(1->6)]-alpha-D-Man-(1->6)]-beta-D-Man-(1->4)-beta-D-GlcNAc-(1->4)-beta-D-GlcNAc)-L-asparaginyl-[protein] (N-glucan mannose isomer 5A1,2) + UDP-N-acetyl-alpha-D-glucosamine <=> N(4)-{beta-D-GlcNAc-(1->2)-alpha-D-Man-(1->3)-[alpha-D-Man-(1->3)-[alpha-D-Man-(1->6)]-alpha-D-Man-(1->6)]-beta-D-Man-(1->4)-beta-D-GlcNAc-(1->4)-beta-D-GlcNAc}-L-asparaginyl-[protein] + UDP [generic compartment 1]. Genes: Mgat1
- galactosylxylosylprotein 3-beta-galactosyltransferase: 3-O-(beta-D-galactosyl-(1->4)-beta-D-xylosyl)-L-seryl-[protein] + UDP-alpha-D-galactose <=> 3-O-(beta-D-galactosyl-(1->3)-beta-D-galactosyl-(1->4)-beta-D-xylosyl)-L-seryl-[protein] + UDP [generic compartment 1]. Genes: B3galt6
- lactosylceramide 4-alpha-galactosyltransferase: UDP + a globoside Gb3Cer (d18:1(4E)) <=> UDP-alpha-D-galactose + a beta-D-Gal-(1->4)-beta-D-Glc-(1<->1)-Cer(d18:1(4E)) [generic compartment 1]. Genes: A4galt
- ceramide glucosyltransferase: UDP + a beta-D-glucosyl-(1<->1')-N-acylsphing-4-enine <=> UDP-alpha-D-glucose + an N-acylsphing-4-enine [generic compartment 1]. Genes: Ugcg
- hyaluronan synthase: N-acetyl-beta-D-glucosaminyl-(1->4)-[hyaluronan](n) + UDP-alpha-D-glucuronate <=> [hyaluronan](n+1) + UDP [generic compartment 1]. Genes: Has1 or Has2 or Has3
- procollagen glucosyltransferase: (5R)-5-O-(beta-D-galactosyl)-5-hydroxy-L-lysyl-[collagen] + UDP-alpha-D-glucose <=> (5R)-5-O-[alpha-D-glucosyl-(1->2)-beta-D-galactosyl]-5-hydroxy-L-lysyl-[collagen] + UDP [generic compartment 1]. Genes: Plod3
- procollagen galactosyltransferase: (5R)-5-hydroxy-L-lysyl-[collagen] + UDP-alpha-D-galactose <=> (5R)-5-O-(beta-D-galactosyl)-5-hydroxy-L-lysyl-[collagen] + UDP [generic compartment 1]. Genes: Colgalt1 or Colgalt2 or Plod3
- tRNA-queuosine alpha-mannosyltransferase: GDP + O-4''-alpha-D-mannosylqueuosine(34) in tRNA(Asp) <=> GDP-alpha-D-mannose + queuosine(34) in tRNA(Asp) [generic compartment 1]. Genes: Qtman
- alpha-1,6-mannosyl-glycoprotein 2-beta-N-acetylglucosaminyltransferase: N(4)-{beta-D-GlcNAc-(1->2)-alpha-D-Man-(1->3)-[beta-D-GlcNAc-(1->2)-alpha-D-Man-(1->6)]-beta-D-Man-(1->4)-beta-D-GlcNAc-(1->4)-beta-D-GlcNAc}-L-asparaginyl-[protein] + UDP <=> an N(4)-{beta-D-GlcNAc-(1->2)-alpha-D-Man-(1->3)-[alpha-D-Man-(1->6)]-beta-D-Man-(1->4)-beta-D-GlcNAc-(1->4)-beta-D-GlcNAc}-L-asparaginyl-[protein] + UDP-N-acetyl-alpha-D-glucosamine [generic compartment 1]. Genes: Mgat2
- glycoprotein 6-alpha-L-fucosyltransferase: N(4)-{beta-D-GlcNAc-(1->2)-alpha-D-Man-(1->3)-[beta-D-GlcNAc-(1->2)-alpha-D-Man-(1->6)]-beta-D-Man-(1->4)-beta-D-GlcNAc-(1->4)-beta-D-GlcNAc}-L-asparaginyl-[protein] + GDP-beta-L-fucose <=> an N(4)-{beta-D-GlcNAc-(1->2)-alpha-D-Man-(1->3)-[beta-D-GlcNAc-(1->2)-alpha-D-Man-(1->6)]-beta-D-Man-(1->4)-beta-D-GlcNAc-(1->4)-[alpha-L-Fuc-(1->6)]-beta-D-GlcNAc}-L-asparaginyl-[protein] + GDP [generic compartment 1]. Genes: Fut8
- N-acylsphingosine galactosyltransferase: UDP + a beta-D-galactosyl-(1<->1')-N-acylsphing-4-enine <=> UDP-alpha-D-galactose + an N-acylsphing-4-enine [generic compartment 1]. Genes: Ugt8a
- chitobiosyldiphosphodolichol beta-mannosyltransferase: GDP + a beta-D-Man-(1->4)-beta-D-GlcNAc-(1->4)-alpha-D-GlcNAc-diphospho-di-trans,poly-cis-dolichol <=> GDP-alpha-D-mannose + an N,N'-diacetylchitobiosyl-diphospho-di-trans,poly-cis-dolichol [generic compartment 1]. Genes: Alg1
- lactosylceramide 1,3-N-acetyl-beta-D-glucosaminyltransferase: UDP + a beta-D-GlcNAc-(1->3)-beta-D-Gal-(1->4)-beta-D-Glc-(1<->1)-Cer(d18:1(4E)) <=> a beta-D-Gal-(1->4)-beta-D-Glc-(1<->1)-Cer(d18:1(4E)) + UDP-N-acetyl-alpha-D-glucosamine [generic compartment 1]. Genes: B3gnt5
- phosphatidylinositol N-acetylglucosaminyltransferase: UDP + a 6-(N-acetyl-alpha-D-glucosaminyl)-1-(1,2-diacyl-sn-glycero-3-phospho)-1D-myo-inositol <=> UDP-N-acetyl-alpha-D-glucosamine + a 1,2-diacyl-sn-glycero-3-phospho-(1D-myo-inositol) [generic compartment 1]. Genes: Piga
- xylosylprotein 4-beta-galactosyltransferase: 3-O-(beta-D-xylosyl)-L-seryl-[protein] + UDP-alpha-D-galactose <=> 3-O-(beta-D-galactosyl-(1->4)-beta-D-xylosyl)-L-seryl-[protein] + UDP [generic compartment 1]. Genes: B4galt7
- dolichyl-phosphate beta-glucosyltransferase: UDP + a di-trans,poly-cis-dolichyl beta-D-glucosyl phosphate <=> UDP-alpha-D-glucose + a di-trans,poly-cis-dolichyl phosphate [generic compartment 1]. Genes: Alg5
- beta-1,4-mannosyl-glycoprotein 4-beta-N-acetylglucosaminyltransferase: N(4)-{beta-D-GlcNAc-(1->2)-alpha-D-Man-(1->3)-[beta-D-GlcNAc-(1->2)-alpha-D-Man-(1->6)]-beta-D-Man-(1->4)-beta-D-GlcNAc-(1->4)-beta-D-GlcNAc}-L-asparaginyl-[protein] + UDP-N-acetyl-alpha-D-glucosamine <=> N(4)-{beta-D-GlcNAc-(1->2)-alpha-D-Man-(1->3)-[beta-D-GlcNAc-(1->4)]-[beta-D-GlcNAc-(1->2)-alpha-D-Man-(1->6)]-beta-D-Man-(1->4)-beta-D-GlcNAc-(1->4)-beta-D-GlcNAc}-L-asparaginyl-[protein] + UDP [generic compartment 1]. Genes: Mgat3
- alpha-1,3-mannosyl-glycoprotein 4-beta-N-acetylglucosaminyltransferase: N(4)-{beta-D-GlcNAc-(1->2)-alpha-D-Man-(1->3)-[beta-D-GlcNAc-(1->2)-alpha-D-Man-(1->6)]-beta-D-Man-(1->4)-beta-D-GlcNAc-(1->4)-beta-D-GlcNAc}-L-asparaginyl-[protein] + UDP-N-acetyl-alpha-D-glucosamine <=> N(4)-{beta-D-GlcNAc-(1->2)-[beta-D-GlcNAc-(1->4)]-alpha-D-Man-(1->3)-[beta-D-GlcNAc-(1->2)-alpha-D-Man-(1->6)]-beta-D-Man-(1->4)-beta-D-GlcNAc-(1->4)-beta-D-GlcNAc}-L-asparaginyl-[protein] + UDP [generic compartment 1]. Genes: Mgat4a or Mgat4b or Mgat4c
- glucuronosyl-N-acetylglucosaminyl-proteoglycan 4-alpha-N-acetylglucosaminyltransferase: 3-O-{[(1->4)-beta-D-GlcA-(1->4)-alpha-D-GlcNAc](n)-(1->4)-beta-D-GlcA-(1->3)-beta-D-Gal-(1->3)-beta-D-Gal-(1->4)-beta-D-Xyl}-L-seryl-[protein] + UDP-N-acetyl-alpha-D-glucosamine <=> 3-O-{alpha-D-GlcNAc-[(1->4)-beta-D-GlcA-(1->4)-alpha-D-GlcNAc](n)-(1->4)-beta-D-GlcA-(1->3)-beta-D-Gal-(1->3)-beta-D-Gal-(1->4)-beta-D-Xyl}-L-seryl-[protein] + UDP [generic compartment 1]. Genes: Extl1 or Ext2
- glucuronosyl-galactosyl-proteoglycan 4-alpha-N-acetylglucosaminyltransferase: 3-O-(beta-D-GlcA-(1->3)-beta-D-Gal-(1->3)-beta-D-Gal-(1->4)-beta-D-Xyl)-L-seryl-[protein] + UDP-N-acetyl-alpha-D-glucosamine <=> 3-O-(alpha-D-GlcNAc-(1->4)-beta-D-GlcA-(1->3)-beta-D-Gal-(1->3)-beta-D-Gal-(1->4)-beta-D-Xyl)-L-seryl-[protein] + UDP [generic compartment 1]. Genes: Extl2 or Extl3
- tRNA-guanosine(34) queuine transglycosylase: guanosine(34) in tRNA + queuine <=> queuosine(34) in tRNA + guanine [generic compartment 1]. Genes: Qtrt1
- alpha-1,6-mannosyl-glycoprotein 6-beta-N-acetylglucosaminyltransferase: N(4)-{beta-D-GlcNAc-(1->2)-[beta-D-GlcNAc-(1->4)]-alpha-D-Man-(1->3)-[beta-D-GlcNAc-(1->2)-alpha-D-Man-(1->6)]-beta-D-Man-(1->4)-beta-D-GlcNAc-(1->4)-beta-D-GlcNAc}-L-asparaginyl-[protein] + UDP-N-acetyl-alpha-D-glucosamine <=> N(4)-{beta-D-GlcNAc-(1->2)-[beta-D-GlcNAc-(1->4)]-alpha-D-Man-(1->3)-[beta-D-GlcNAc-(1->2)-[beta-D-GlcNAc-(1->6)]-alpha-D-Man-(1->6)]-beta-D-Man-(1->4)-beta-D-GlcNAc-(1->4)-beta-D-GlcNAc}-L-asparaginyl-[protein] + UDP [generic compartment 1]. Genes: Mgat5 or Mgat5b
- dolichyl-phosphate-mannose--protein mannosyltransferase: 3-O-(alpha-D-mannosyl)-L-seryl-[protein] + a di-trans,poly-cis-dolichyl phosphate <=> L-seryl-[protein] + a di-trans,poly-cis-dolichyl beta-D-mannosyl phosphate [generic compartment 1]. Genes: Pomt1 or Pomt2 or Tmem260 or Tmtc1 or Tmtc2 or Tmtc3 or Tmtc4
- lactosylceramide alpha-2,3-sialyltransferase: CMP + a ganglioside GM3 (d18:1(4E)) <=> CMP-N-acetyl-beta-neuraminate + a beta-D-Gal-(1->4)-beta-D-Glc-(1<->1)-Cer(d18:1(4E)) [generic compartment 1]. Genes: St3gal5
- glycogen(starch) synthase: [(1->4)-alpha-D-glucosyl](n) + UDP-alpha-D-glucose <=> [(1->4)-alpha-D-glucosyl](n+1) + UDP [generic compartment 1]. Genes: Gys1 or Gys2
- NAD(+)--protein-arginine ADP-ribosyltransferase: L-arginyl-[protein] + NAD(+) <=> N(omega)-(ADP-D-ribosyl)-L-arginyl-[protein] + nicotinamide [generic compartment 1]. Genes: Art2a or Art2b or Art1 or Art3 or Art4 or Art5 or Sirt6
- hyaluronan synthase: [hyaluronan](n) + UDP-N-acetyl-alpha-D-glucosamine <=> N-acetyl-beta-D-glucosaminyl-(1->4)-[hyaluronan](n) + UDP [generic compartment 1]. Genes: Has1 or Has2 or Has3
- N-acetyl-beta-glucosaminyl-glycoprotein 4-beta-N-acetylgalactosaminyltransferase: UDP + an N-acetyl-beta-D-galactosaminyl-(1->4)-N-acetyl-beta-D-glucosaminyl derivative <=> UDP-N-acetyl-alpha-D-galactosamine + an N-acetyl-beta-D-glucosaminyl derivative [generic compartment 1]. Genes: B4galnt3 or B4galnt4
- glucuronosyl-N-acetylgalactosaminyl-proteoglycan 4-beta-N-acetylgalactosaminyltransferase: 3-O-(beta-D-GlcA-(1->3)-beta-D-GalNAc-(1->4)-beta-D-GlcA-(1->3)-beta-D-Gal-(1->3)-beta-D-Gal-(1->4)-beta-D-Xyl)-L-seryl-[protein] + UDP-N-acetyl-alpha-D-galactosamine <=> 3-O-(beta-D-GalNAc-(1->4)-beta-D-GlcA-(1->3)-beta-D-GalNAc-(1->4)-beta-D-GlcA-(1->3)-beta-D-Gal-(1->3)-beta-D-Gal-(1->4)-beta-D-Xyl)-L-seryl-[protein] + UDP [generic compartment 1]. Genes: Chsy3 or Chsy1 or Chpf
- N-acetylglucosaminyl-proteoglycan 4-beta-glucuronosyltransferase: 3-O-{alpha-D-GlcNAc-[(1->4)-beta-D-GlcA-(1->4)-alpha-D-GlcNAc](n)-(1->4)-beta-D-GlcA-(1->3)-beta-D-Gal-(1->3)-beta-D-Gal-(1->4)-beta-D-Xyl}-L-seryl-[protein] + UDP-alpha-D-glucuronate <=> 3-O-{[(1->4)-beta-D-GlcA-(1->4)-alpha-D-GlcNAc](n+1)-(1->4)-beta-D-GlcA-(1->3)-beta-D-Gal-(1->3)-beta-D-Gal-(1->4)-beta-D-Xyl}-L-seryl-[protein] + UDP [generic compartment 1]. Genes: Ext1
- glucuronosyltransferase: UDP + acceptor beta-D-glucuronoside <=> UDP-alpha-D-glucuronate + glucuronate acceptor [generic compartment 1]. Genes: Ugt1a1 or Ugt1a2 or Ugt1a6a or Ugt1a7c or Ugt1a9 or Ugt2a1 or Ugt2a2 or Ugt2a3 or Ugt3a2 or Ugt3a1 or Ugt2b5
- dolichyl-phosphate beta-D-mannosyltransferase: GDP + a di-trans,poly-cis-dolichyl beta-D-mannosyl phosphate <=> GDP-alpha-D-mannose + a di-trans,poly-cis-dolichyl phosphate [generic compartment 1]. Genes: Dpm1
- xylosyl alpha-1,3-xylosyltransferase: 3-O-[alpha-D-xylosyl-(1->3)-beta-D-glucosyl]-L-seryl-[EGF-like domain protein] + UDP-alpha-D-xylose <=> 3-O-[alpha-D-xylosyl-(1->3)-alpha-D-xylosyl-(1->3)-beta-D-glucosyl]-L-seryl-[EGF-like domain protein] + UDP [generic compartment 1]. Genes: Xxylt1
- dolichyl-diphosphooligosaccharide--protein glycotransferase: L-asparaginyl-[protein] + a di-trans,poly-cis-dolichyl diphosphooligosaccharide <=> N(4)-(oligosaccharide-(1->4)-N-acetyl-beta-D-glucosaminyl-(1->4)-N-acetyl-beta-D-glucosaminyl)-L-asparaginyl-[protein] + a di-trans,poly-cis-dolichyl diphosphate [generic compartment 1]. Genes: Stt3a or Stt3b
- glycogenin glucosyltransferase: L-tyrosyl-[glycogenin] + UDP-alpha-D-glucose <=> alpha-D-glucosyl-L-tyrosyl-[glycogenin] + UDP [generic compartment 1]. Genes: Gyg1
- N-acetylglucosaminyldiphosphodolichol N-acetylglucosaminyltransferase: UDP + an N,N'-diacetylchitobiosyl-diphospho-di-trans,poly-cis-dolichol <=> UDP-N-acetyl-alpha-D-glucosamine + an N-acetyl-alpha-D-glucosaminyl-diphospho-di-trans,poly-cis-dolichol [generic compartment 1]. Genes: Alg13
- N-acetylgalactosaminyl-proteoglycan 3-beta-glucuronosyltransferase: 3-O-(beta-D-GalNAc-(1->4)-beta-D-GlcA-(1->3)-beta-D-Gal-(1->3)-beta-D-Gal-(1->4)-beta-D-Xyl)-L-seryl-[protein] + UDP-alpha-D-glucuronate <=> 3-O-(beta-D-GlcA-(1->3)-beta-D-GalNAc-(1->4)-beta-D-GlcA-(1->3)-beta-D-Gal-(1->3)-beta-D-Gal-(1->4)-beta-D-Xyl)-L-seryl-[protein] + UDP [generic compartment 1]. Genes: Chsy3 or Chsy1 or Chpf
- glucuronylgalactosylproteoglycan 4-beta-N-acetylgalactosaminyltransferase: 3-O-(beta-D-GlcA-(1->3)-beta-D-Gal-(1->3)-beta-D-Gal-(1->4)-beta-D-Xyl)-L-seryl-[protein] + UDP-N-acetyl-alpha-D-galactosamine <=> 3-O-(beta-D-GalNAc-(1->4)-beta-D-GlcA-(1->3)-beta-D-Gal-(1->3)-beta-D-Gal-(1->4)-beta-D-Xyl)-L-seryl-[protein] + UDP [generic compartment 1]. Genes: Csgalnact1 or Csgalnact2
- polypeptide N-acetylgalactosaminyltransferase: a 3-O-[N-acetyl-alpha-D-galactosaminyl]-L-seryl-[protein] + UDP <=> L-seryl-[protein] + UDP-N-acetyl-alpha-D-galactosamine [generic compartment 1]. Genes: Galnt1 or Galnt2 or Galnt3 or Galnt4 or Galnt5 or Galnt6 or Galnt7 or Galnt10 or Galnt11 or Galnt12 or Galnt13 or Galnt14 or Galnt15 or Galnt16 or Galnt17 or Galnt18
- galactosylgalactosylxylosylprotein 3-beta-glucuronosyltransferase: 3-O-(beta-D-galactosyl-(1->3)-beta-D-galactosyl-(1->4)-beta-D-xylosyl)-L-seryl-[protein] + UDP-alpha-D-glucuronate <=> 3-O-(beta-D-GlcA-(1->3)-beta-D-Gal-(1->3)-beta-D-Gal-(1->4)-beta-D-Xyl)-L-seryl-[protein] + UDP [generic compartment 1]. Genes: B3gat1 or B3gat2 or B3gat3
- GDP-Man:Man1GlcNAc2-PP-dolichol alpha-1,3-mannosyltransferase: GDP + an alpha-D-Man-(1->3)-beta-D-Man-(1->4)-beta-D-GlcNAc-(1->4)-alpha-D-GlcNAc-diphospho-di-trans,poly-cis-dolichol <=> GDP-alpha-D-mannose + a beta-D-Man-(1->4)-beta-D-GlcNAc-(1->4)-alpha-D-GlcNAc-diphospho-di-trans,poly-cis-dolichol [generic compartment 1]. Genes: Alg2
- GDP-Man:Man2GlcNAc2-PP-dolichol alpha-1,6-mannosyltransferase: GDP + an alpha-D-Man-(1->3)-[alpha-D-Man-(1->6)]-beta-D-Man-(1->4)-beta-D-GlcNAc-(1->4)-alpha-D-GlcNAc-diphospho-di-trans,poly-cis-dolichol <=> GDP-alpha-D-mannose + an alpha-D-Man-(1->3)-beta-D-Man-(1->4)-beta-D-GlcNAc-(1->4)-alpha-D-GlcNAc-diphospho-di-trans,poly-cis-dolichol [generic compartment 1]. Genes: Alg2
- GDP-Man:Man3GlcNAc2-PP-dolichol alpha-1,2-mannosyltransferase: 2 GDP + an alpha-D-Man-(1->2)-alpha-D-Man-(1->2)-alpha-D-Man-(1->3)-[alpha-D-Man-(1->6)]-beta-D-Man-(1->4)-beta-D-GlcNAc-(1->4)-alpha-D-GlcNAc-diphospho-di-trans,poly-cis-dolichol <=> 2 GDP-alpha-D-mannose + an alpha-D-Man-(1->3)-[alpha-D-Man-(1->6)]-beta-D-Man-(1->4)-beta-D-GlcNAc-(1->4)-alpha-D-GlcNAc-diphospho-di-trans,poly-cis-dolichol [generic compartment 1]. Genes: Alg11
- dolichyl-P-Man:Man5GlcNAc2-PP-dolichol alpha-1,3-mannosyltransferase: a di-trans,poly-cis-dolichyl phosphate + an alpha-D-Man-(1->2)-alpha-D-Man-(1->2)-alpha-D-Man-(1->3)-[alpha-D-Man-(1->3)-alpha-D-Man-(1->6)]-beta-D-Man-(1->4)-beta-D-GlcNAc-(1->4)-alpha-D-GlcNAc-diphospho-di-trans,poly-cis-dolichol <=> a di-trans,poly-cis-dolichyl beta-D-mannosyl phosphate + an alpha-D-Man-(1->2)-alpha-D-Man-(1->2)-alpha-D-Man-(1->3)-[alpha-D-Man-(1->6)]-beta-D-Man-(1->4)-beta-D-GlcNAc-(1->4)-alpha-D-GlcNAc-diphospho-di-trans,poly-cis-dolichol [generic compartment 1]. Genes: Alg3
- dolichyl-P-Man:Man6GlcNAc2-PP-dolichol alpha-1,2-mannosyltransferase: a di-trans,poly-cis-dolichyl phosphate + an alpha-D-Man-(1->2)-alpha-D-Man-(1->2)-alpha-D-Man-(1->3)-[alpha-D-Man-(1->2)-alpha-D-Man-(1->3)-alpha-D-Man-(1->6)]-beta-D-Man-(1->4)-beta-D-GlcNAc-(1->4)-alpha-D-GlcNAc-diphospho-di-trans,poly-cis-dolichol <=> a di-trans,poly-cis-dolichyl beta-D-mannosyl phosphate + an alpha-D-Man-(1->2)-alpha-D-Man-(1->2)-alpha-D-Man-(1->3)-[alpha-D-Man-(1->3)-alpha-D-Man-(1->6)]-beta-D-Man-(1->4)-beta-D-GlcNAc-(1->4)-alpha-D-GlcNAc-diphospho-di-trans,poly-cis-dolichol [generic compartment 1]. Genes: Alg9
- dolichyl-P-Man:Man7GlcNAc2-PP-dolichol alpha-1,6-mannosyltransferase: a di-trans,poly-cis-dolichyl phosphate + an alpha-D-Man-(1->2)-alpha-D-Man-(1->2)-alpha-D-Man-(1->3)-[alpha-D-Man-(1->2)-alpha-D-Man-(1->3)-[alpha-D-Man-(1->6)]-alpha-D-Man-(1->6)]-beta-D-Man-(1->4)-beta-D-GlcNAc-(1->4)-alpha-D-GlcNAc-diphospho-di-trans,poly-cis-dolichol <=> a di-trans,poly-cis-dolichyl beta-D-mannosyl phosphate + an alpha-D-Man-(1->2)-alpha-D-Man-(1->2)-alpha-D-Man-(1->3)-[alpha-D-Man-(1->2)-alpha-D-Man-(1->3)-alpha-D-Man-(1->6)]-beta-D-Man-(1->4)-beta-D-GlcNAc-(1->4)-alpha-D-GlcNAc-diphospho-di-trans,poly-cis-dolichol [generic compartment 1]. Genes: Alg12
- dolichyl-P-Man:Man8GlcNAc2-PP-dolichol alpha-1,2-mannosyltransferase: a di-trans,poly-cis-dolichyl phosphate + an alpha-D-Man-(1->2)-alpha-D-Man-(1->2)-alpha-D-Man-(1->3)-[alpha-D-Man-(1->2)-alpha-D-Man-(1->3)-[alpha-D-Man-(1->2)-alpha-D-Man-(1->6)]-alpha-D-Man-(1->6)]-beta-D-Man-(1->4)-beta-D-GlcNAc-(1->4)-alpha-D-GlcNAc-diphospho-di-trans,poly-cis-dolichol <=> a di-trans,poly-cis-dolichyl beta-D-mannosyl phosphate + an alpha-D-Man-(1->2)-alpha-D-Man-(1->2)-alpha-D-Man-(1->3)-[alpha-D-Man-(1->2)-alpha-D-Man-(1->3)-[alpha-D-Man-(1->6)]-alpha-D-Man-(1->6)]-beta-D-Man-(1->4)-beta-D-GlcNAc-(1->4)-alpha-D-GlcNAc-diphospho-di-trans,poly-cis-dolichol [generic compartment 1]. Genes: Alg9

Group: Transferases: glycosyltransferases (EC 2.4) (part 1 of 2)
